# Purine metabolism - Halioglobus sp. Uisw_031
KEGG pathway haui00230
Organism: Halioglobus sp. Uisw_031 (Prokaryotes > Bacteria > other Gammaproteobacteria > Halioglobus)
Projected from a reference pathway through KEGG orthologs, so not all of it need apply to this organism.
Only part of this genome's gene assignments is listed here.
Class: Metabolism > Nucleotide metabolism

Reactions
- 5'-Phosphoribosyl-N-formylglycinamide => 2-(Formamido)-N1-(5'-phosphoribosyl)acetamidine. ATP + 5'-Phosphoribosyl-N-formylglycinamide + L-Glutamine + H2O <=> ADP + Orthophosphate + 2-(Formamido)-N1-(5'-phosphoribosyl)acetamidine + L-Glutamate (R04463, EC 6.3.5.3). Catalysed by phosphoribosylformylglycinamidine synthase: purL (ABXT62_11230).
- 2-(Formamido)-N1-(5'-phosphoribosyl)acetamidine => Aminoimidazole ribotide. ATP + 2-(Formamido)-N1-(5'-phosphoribosyl)acetamidine <=> ADP + Orthophosphate + Aminoimidazole ribotide (R04208, EC 6.3.3.1). Catalysed by phosphoribosylformylglycinamidine cyclo-ligase: purM (ABXT62_12200).
- Xanthosine 5'-phosphate => GMP. ATP + Xanthosine 5'-phosphate + Ammonia <=> AMP + Diphosphate + GMP (R01230, EC 6.3.5.2). Catalysed by GMP synthase (glutamine-hydrolysing): guaA (ABXT62_11245).
- Xanthosine 5'-phosphate => GMP. ATP + Xanthosine 5'-phosphate + L-Glutamine + H2O <=> AMP + Diphosphate + GMP + L-Glutamate (R01231, EC 6.3.5.2). Catalysed by GMP synthase (glutamine-hydrolysing): guaA.
